A KEGG organism pathway
Organism: Oceanobacillus kimchii (Prokaryotes > Bacteria > Bacilli > Oceanobacillus)
Projected from a reference pathway through KEGG orthologs, so not all of it need apply to this organism.
Only part of this genome's gene assignments is listed here.

[Genes]
glyA (ACN6MR_15420): glycine hydroxymethyltransferase [K00600; EC 2.1.2.1]

The pathway described above: Folate transport and metabolism - Oceanobacillus kimchii
KEGG pathway okm04981
Class: Organismal Systems > Digestive system
